A KEGG organism pathway
Organism: Mesoplasma entomophilum (Prokaryotes > Bacteria > Mycoplasmatota > Mesoplasma)
Derived from the reference map by orthology, which does not show that the pathway is active here.
Only part of this genome's gene assignments is listed here.

Reactions
  D-Fructose => D-Fructose 6-phosphate. ATP + D-Fructose <=> ADP + D-Fructose 6-phosphate (R00760, EC 2.7.1.4). Catalysed by fructokinase: CS528_02955.
  D-Fructose 6-phosphate => D-Fructose 1,6-bisphosphate. ATP + D-Fructose 6-phosphate <=> ADP + D-Fructose 1,6-bisphosphate (R00756, EC 2.7.1.11). Catalysed by 6-phosphofructokinase 1: pfkA (CS528_00935).
  D-Fructose 1,6-bisphosphate <=> D-Glyceraldehyde 3-phosphate. D-Fructose 1,6-bisphosphate <=> Glycerone phosphate + D-Glyceraldehyde 3-phosphate (R01068, EC 4.1.2.13). Catalysed by fructose-bisphosphate aldolase, class II: fba (CS528_03585).
  D-Glyceraldehyde 3-phosphate <=> Glycerone phosphate (R01015, EC 5.3.1.1). Catalysed by triosephosphate isomerase (TIM): CS528_02860.
  D-Fructose 1-phosphate <=> Glycerone phosphate + D-Glyceraldehyde (R02568, EC 4.1.2.13). Catalysed by fructose-bisphosphate aldolase, class II: fba.
  D-Fructose 1-phosphate => D-Fructose 1,6-bisphosphate. ATP + D-Fructose 1-phosphate <=> ADP + D-Fructose 1,6-bisphosphate (R13203, EC 2.7.1.56). Catalysed by 1-phosphofructokinase: pfkB (CS528_00965).
  D-Allose 6-phosphate <=> D-Allulose 6-phosphate (R09030, EC 5.3.1.6). Catalysed by ribose 5-phosphate isomerase B: rpiB (CS528_00540).

Name of this pathway: Fructose and mannose metabolism - Mesoplasma entomophilum
KEGG pathway ment00051
Class: Metabolism > Carbohydrate metabolism
